# Cellular respiration > oxidative phosphorylation > NADH dehydrogenase complex > module P (proton translocation) > component ND3/NQO7

Organism: Glycine max
Source: MapMan bin assignment (MapMan store resource 533)

Genes assigned to this bin (2):
- afr34303.1
- glyma.11g235100

Identifier: 2.4.1.3.3
Parent bin: Cellular respiration > oxidative phosphorylation > NADH dehydrogenase complex > module P (proton translocation)
